Pathway: Phenylalanine metabolism - Methanoculleus receptaculi
KEGG pathway mrc00360
Organism: Methanoculleus receptaculi (Prokaryotes > Archaea > Methanobacteriota > Methanoculleus)
Genes are placed on KEGG's reference pathway by orthology. The organism may not use every step.
Class: Metabolism > Amino acid metabolism

Reactions
  Phenylacetic acid => Phenylacetyl-CoA. ATP + Phenylacetic acid + CoA <=> AMP + Diphosphate + Phenylacetyl-CoA (R02539, EC 6.2.1.30). Catalysed by phenylacetate-CoA ligase: R6Y96_06160, R6Y96_06165.
  Phenylacetyl-CoA => Phenylacetic acid. Phenylacetyl-CoA + H2O <=> Phenylacetic acid + CoA (R09840, EC 3.1.2.-). Catalysed by acyl-CoA thioesterase: R6Y96_06415.
  Phenylpyruvate <=> L-Phenylalanine. L-Phenylalanine + 2-Oxoglutarate <=> Phenylpyruvate + L-Glutamate (R00694, EC 2.6.1.1, 2.6.1.9). Catalysed by aspartate aminotransferase: R6Y96_01190, R6Y96_07540; histidinol-phosphate aminotransferase: hisC (R6Y96_09985).
